Organism: Allium sativum
Source: MapMan bin assignment (PLAZA 5.0)

Salvage phytyl-diphosphate (3):
Asa2G06976, Asa3G02503, Asa8G02814

Isochorismate synthase (1):
Asa2G06694

Multifunctional protein (2):
Asa5G04058, Asa6G05286

2-succinylbenzoate:CoA ligase (2):
Asa3G00737 Asa3G00983

1,4-dihydroxy-2-naphthoyl-CoA synthase (1):
Asa5G01671

1,4-dihydroxy-2-naphthoyl-CoA thioesterase (4):
Asa2G04601 Asa5G00145 Asa0G01054 Asa2G04826

1,4-dihydroxy-2-naphtoate-phytyltransferase (1):
Asa2G00651

2-phytyl-1,4-naphthoquinone methyltransferase (2):
Asa2G05476, Asa2G07206

MapMan bin: Coenzyme metabolism > phylloquinone biosynthesis
Identifier: 7.14
Parent bin: Coenzyme metabolism
Child terms with annotated genes: Coenzyme metabolism > phylloquinone biosynthesis > salvage phytyl-diphosphate biosynthesis (3); Coenzyme metabolism > phylloquinone biosynthesis > isochorismate synthase (ICS) (1); Coenzyme metabolism > phylloquinone biosynthesis > multifunctional phylloquinone biosynthesis protein (PHYLLO) (2); Coenzyme metabolism > phylloquinone biosynthesis > 2-succinylbenzoate:CoA ligase (MenE) (2); Coenzyme metabolism > phylloquinone biosynthesis > 1,4-dihydroxy-2-naphthoyl-CoA synthase (MenB/DHNS) (1); Coenzyme metabolism > phylloquinone biosynthesis > 1,4-dihydroxy-2-naphthoyl-CoA thioesterase (MenH/DHNAT) (4); Coenzyme metabolism > phylloquinone biosynthesis > 1,4-dihydroxy-2-naphtoate-phytyltransferase (MenA/ABC4) (1); Coenzyme metabolism > phylloquinone biosynthesis > 2-phytyl-1,4-naphthoquinone methyltransferase (MenG) (2)
